Organism: Cucumis sativus L.
Source: MapMan bin assignment (PLAZA 5.0)

Genes assigned to this bin (1):
- CsaV3_1G039570

MapMan bin: Protein translocation > chloroplast > thylakoid membrane Tat translocation system > component Tha4
Identifier: 23.1.6.2
Parent bin: Protein translocation > chloroplast > thylakoid membrane Tat translocation system
